One subsystem of EMBL GEMs Chryseobacterium scophthalmum DSM 16779, a genome-scale metabolic model of Chryseobacterium scophthalmum DSM 16779: 7 reactions and 14 genes.
The model file names no subsystems; reactions are grouped by the subsystem or pathway that their identifiers have in BiGG, VMH, KEGG or MetaCyc, so a group may be only a fragment of its pathway.

1. Alanine racemase, EC 5.1.1.1
   L-Alanine <-> D-Alanine  (cytosol)
   Genes: WP_074230559.1

2. L-alanine transaminase, EC 2.6.1.2
   2-Oxoglutarate + L-Alanine <-> L-Glutamate + Pyruvate  (cytosol)
   Genes: WP_074230069.1

3. Aspartate transaminase, EC 2.6.1.1
   2-Oxoglutarate + L-Aspartate <-> L-Glutamate + Oxaloacetate  (cytosol)
   Genes: WP_074228363.1 or WP_074228949.1 or WP_074228989.1 or WP_074229233.1 or WP_074229724.1 or WP_074230069.1

4. L-asparaginase, EC 3.5.1.38
   L-Asparagine + H2O -> L-Aspartate + Ammonium  (periplasm)
   Genes: WP_074231824.1

5. L-asparaginase, EC 3.5.1.38
   L-Asparagine + H2O -> L-Aspartate + Ammonium  (cytosol)
   Genes: WP_074229174.1 or WP_074231642.1 or WP_074231824.1

6. Asparagine synthase (glutamine-hydrolysing), EC 6.3.5.4
   L-Aspartate + ATP + L-Glutamine + H2O -> AMP + L-Asparagine + L-Glutamate + H+ + Diphosphate  (cytosol)
   Genes: WP_074230002.1 or WP_074230385.1 or WP_074230885.1

7. L-aspartase, EC 4.3.1.1
   L-Aspartate -> Fumarate + Ammonium  (cytosol)
   Genes: WP_074229600.1

Genes: WP_074230559.1, WP_074230069.1, WP_074229174.1, WP_074231642.1, WP_074231824.1, WP_074230002.1, WP_074230385.1, WP_074230885.1, WP_074229600.1, WP_074228363.1, WP_074228949.1, WP_074228989.1, WP_074229233.1, WP_074229724.1

Subsystem: Alanine and Aspartate Metabolism